# Selenocompound metabolism - Bactrocera oleae (olive fruit fly)
KEGG pathway bod00450
Organism: Bactrocera oleae (olive fruit fly) (Eukaryotes > Animals > Insects > Diptera)
Genes are placed on KEGG's reference pathway by orthology. The organism may not use every step.
Class: Metabolism > Metabolism of other amino acids

## Reactions
- Hydrogen selenide => Selenophosphoric acid. ATP + Hydrogen selenide + H2O <=> AMP + Selenophosphoric acid + Orthophosphate (R03595, EC 2.7.9.3). Catalysed by selenide, water dikinase: Sps1 (106617836), Sps2 (106626768).
- O-Phosphoseryl-tRNA(Sec) + Selenophosphoric acid => L-Selenocysteinyl-tRNA(Sec). O-Phosphoseryl-tRNA(Sec) + Selenophosphoric acid + H2O <=> L-Selenocysteinyl-tRNA(Sec) + 2 Orthophosphate (R08224, EC 2.9.1.2). Catalysed by O-phospho-L-seryl-tRNASec:L-selenocysteinyl-tRNA synthase: SecS (106622963).
- Selenate => Adenylyl selenate. ATP + Selenate <=> Diphosphate + Adenylyl selenate (R04929, EC 2.7.7.4). Catalysed by 3'-phosphoadenosine 5'-phosphosulfate synthase: Papss (106623756).
- Se-Methyl-L-selenocysteine => Methaneselenol. Se-Methyl-L-selenocysteine + H2O <=> Pyruvate + Ammonia + Methaneselenol (R09366, EC 4.4.1.1, 4.4.1.13). Catalysed by kynurenine---oxoglutarate transaminase / cysteine-S-conjugate beta-lyase / glutamine---phenylpyruvate transaminase: Kyat (106627790); cystathionine gamma-lyase: Cth (106622334).
- Se-Methyl-L-selenocysteine => Methylselenopyruvate. Se-Methyl-L-selenocysteine + 4-Methylthio-2-oxobutanoic acid <=> Methylselenopyruvate + L-Methionine (R09373, EC 2.6.1.-). Catalysed by kynurenine---oxoglutarate transaminase / cysteine-S-conjugate beta-lyase / glutamine---phenylpyruvate transaminase: Kyat.
- L-Selenocystathionine => Selenohomocysteine. L-Selenocystathionine + H2O <=> Selenohomocysteine + Ammonia + Pyruvate (R04941, EC 4.4.1.13). Catalysed by kynurenine---oxoglutarate transaminase / cysteine-S-conjugate beta-lyase / glutamine---phenylpyruvate transaminase: Kyat.
- L-Selenomethionine => Methaneselenol. L-Selenomethionine + H2O <=> Methaneselenol + Ammonia + 2-Oxobutanoate (R04770, EC 4.4.1.1). Catalysed by cystathionine gamma-lyase: Cth.
- L-Selenomethionine => Selenomethionyl-tRNA(Met). ATP + L-Selenomethionine + tRNA(Met) <=> AMP + Diphosphate + Selenomethionyl-tRNA(Met) (R04773, EC 6.1.1.10). Catalysed by methionyl-tRNA synthetase: MetRS (106614362), MetRS-m (106619268).
- Selenite => Hydrogen selenide. Hydrogen selenide + 3 NADP+ + 3 H2O <=> Selenite + 3 NADPH + 5 H+ (R03596, EC 1.8.1.9). Catalysed by thioredoxin reductase (NADPH): Trxr1 (106614697).
- L-Seryl-tRNA(Sec) => O-Phosphoseryl-tRNA(Sec). L-Seryl-tRNA(Sec) + ATP <=> O-Phosphoseryl-tRNA(Sec) + ADP (R08223, EC 2.7.1.164). Catalysed by O-phosphoseryl-tRNA(Sec) kinase: Pstk (138855638).
- Methylselenic acid => Methaneselenol. 2 NADPH + 2 H+ + Methylselenic acid <=> 2 NADP+ + 2 H2O + Methaneselenol (R09372, EC 1.8.1.9). Catalysed by thioredoxin reductase (NADPH): Trxr1.
